A KEGG organism pathway
Organism: Veillonella parvula (Prokaryotes > Bacteria > other Bacillota > Veillonella)
The steps and any description are KEGG's general ones. This genome's genes are matched to them by orthology.

Reactions:
* Acetyl-CoA <=> Acetoacetyl-CoA. 2 Acetyl-CoA <=> CoA + Acetoacetyl-CoA (R00238, EC 2.3.1.9). Catalysed by acetyl-CoA C-acetyltransferase: Vpar_0651.
* Succinate <=> Fumarate. Quinone + Succinate <=> Hydroquinone + Fumarate (R02164, EC 1.3.5.1). Catalysed by succinate dehydrogenase iron-sulfur subunit: Vpar_1704; succinate dehydrogenase cytochrome b subunit: Vpar_1703.
* Pyruvate => Acetyl-CoA. Acetyl-CoA + Formate <=> CoA + Pyruvate (R00212, EC 2.3.1.54). Catalysed by formate C-acetyltransferase: Vpar_0255.
* Pyruvate => (S)-2-Acetolactate. (S)-2-Acetolactate + CO2 <=> 2 Pyruvate (R00226, EC 2.2.1.6). Catalysed by acetolactate synthase I/II/III large subunit: Vpar_1313, Vpar_1439; acetolactate synthase I/III small subunit: Vpar_1312, Vpar_1438.
* Pyruvate => Acetyl-CoA. 2 Reduced ferredoxin + Acetyl-CoA + CO2 + 2 H+ <=> 2 Oxidized ferredoxin + Pyruvate + CoA (R01196, EC 1.2.7.1, 1.2.7.11). Catalysed by 2-oxoglutarate/2-oxoacid ferredoxin oxidoreductase subunit alpha: Vpar_1461; 2-oxoglutarate/2-oxoacid ferredoxin oxidoreductase subunit beta: Vpar_1460; pyruvate-ferredoxin/flavodoxin oxidoreductase: Vpar_1390.
* Glutaconyl-1-CoA => Crotonoyl-CoA. Glutaconyl-1-CoA <=> Crotonoyl-CoA + CO2 (R03028, EC 1.3.8.6, 7.2.4.5). Catalysed by carboxybiotin decarboxylase: Vpar_1240; glutaconyl-CoA/methylmalonyl-CoA decarboxylase subunit gamma: Vpar_1241; glutaconyl-CoA/methylmalonyl-CoA decarboxylase subunit delta: Vpar_1243.
* Succinyl-CoA <=> Succinate. Succinyl-CoA + Acetate <=> Acetyl-CoA + Succinate (R10343, EC 2.8.3.18). Catalysed by succinyl-CoA:acetate CoA-transferase: Vpar_1249.

Name of this pathway: Butanoate metabolism - Veillonella parvula
KEGG pathway vpr00650
Class: Metabolism > Carbohydrate metabolism
